# Solute transport > carrier-mediated transport > TOC superfamily > sugar efflux transporter (SWEET)

Organism: Cenchrus purpureus
Source: MapMan bin assignment (PLAZA 5.0)

Genes assigned to this bin (54):
GWHGAORA013801, GWHGAORA040747, GWHGAORA039781, GWHGAORA016511, GWHGAORA043495, GWHGAORA001828, GWHGAORA004851, GWHGAORA045747, GWHGAORA027535, GWHGAORA013800, GWHGAORA030704, GWHGAORA027460, GWHGAORA004861, GWHGAORA032832, GWHGAORA055891, GWHGAORA033541, GWHGAORA055905, GWHGAORA034201, GWHGAORA043496, GWHGAORA037101, GWHGAORA034153, GWHGAORA037117, GWHGAORA048205, GWHGAORA039025, GWHGAORA031949,
GWHGAORA023803, GWHGAORA043880, GWHGAORA035352, GWHGAORA007617, GWHGAORA010261, GWHGAORA035343, GWHGAORA003045, GWHGAORA032488, GWHGAORA042185, GWHGAORA004866, GWHGAORA051412, GWHGAORA010575, GWHGAORA001829, GWHGAORA043600, GWHGAORA055942, GWHGAORA013926, GWHGAORA055963, GWHGAORA045665, GWHGAORA027496, GWHGAORA033557, GWHGAORA056733, GWHGAORA016293, GWHGAORA035342, GWHGAORA059234, GWHGAORA044525,
GWHGAORA012134, GWHGAORA038003, GWHGAORA004057, GWHGAORA004857

Identifier: 24.2.6.1
Parent bin: Solute transport > carrier-mediated transport > TOC superfamily
